# Glyoxylate and dicarboxylate metabolism - Thermococcus pacificus
KEGG pathway tpaf00630
Organism: Thermococcus pacificus (Prokaryotes > Archaea > Methanobacteriota > Thermococcus)
Projected from a reference pathway through KEGG orthologs, so not all of it need apply to this organism.
Class: Metabolism > Carbohydrate metabolism

[Propanoyl-CoA metabolism, propanoyl-CoA => succinyl-CoA (module M00741, partly present)]
(1) Propanoyl-CoA => (S)-Methylmalonyl-CoA. Reaction R01859. No gene is listed for this step.
(2) (S)-Methylmalonyl-CoA => (R)-Methylmalonyl-CoA. (R)-Methylmalonyl-CoA <=> (S)-Methylmalonyl-CoA (R02765, EC 5.1.99.1). Catalysed by methylmalonyl-CoA/ethylmalonyl-CoA epimerase: A3L08_09045.
(3) (R)-Methylmalonyl-CoA <=> Succinyl-CoA (R00833, EC 5.4.99.2). Catalysed by methylmalonyl-CoA mutase, N-terminal domain: A3L08_09510; methylmalonyl-CoA mutase, C-terminal domain: A3L08_09035.

[Further reactions]
Acetyl-CoA => Acetoacetyl-CoA. 2 Acetyl-CoA <=> CoA + Acetoacetyl-CoA (R00238, EC 2.3.1.9). Catalysed by acetyl-CoA C-acetyltransferase: A3L08_00525.
(2S)-Ethylmalonyl-CoA <=> (2R)-Ethylmalonyl-CoA (R09979, EC 5.1.99.1). Catalysed by methylmalonyl-CoA/ethylmalonyl-CoA epimerase: A3L08_09045.
D-Ribulose 1,5-bisphosphate => 2-Phosphoglycolate + 3-Phospho-D-glycerate. D-Ribulose 1,5-bisphosphate + Oxygen <=> 3-Phospho-D-glycerate + 2-Phosphoglycolate (R03140, EC 4.1.1.39). Catalysed by ribulose-bisphosphate carboxylase large chain: A3L08_00080.
2-Phosphoglycolate => Glycolate. 2-Phosphoglycolate + H2O <=> Glycolate + Orthophosphate (R01334, EC 3.1.3.18). Catalysed by phosphoglycolate phosphatase: A3L08_04575; phosphoglycolate phosphatase: A3L08_02955.
Glyoxylate + L-Glutamate => 2-Oxoglutarate + Glycine. Glycine + 2-Oxoglutarate <=> Glyoxylate + L-Glutamate (R00372, EC 2.6.1.-). Catalysed by 2-aminoadipate transaminase: A3L08_00555, A3L08_08775; glyoxylate aminotransferase: A3L08_05115.
Glyoxylate => Glycine. L-Alanine + Glyoxylate <=> Pyruvate + Glycine (R00369, EC 2.6.1.-). Catalysed by 2-aminoadipate transaminase: A3L08_00555, A3L08_08775; glyoxylate aminotransferase: A3L08_05115.
Glycine => L-Serine. 5,10-Methylenetetrahydrofolate + Glycine + H2O <=> Tetrahydrofolate + L-Serine (R00945, EC 2.1.2.1). Catalysed by glycine hydroxymethyltransferase: A3L08_07920.
Hydroxypyruvate => D-Glycerate. D-Glycerate + NAD+ <=> Hydroxypyruvate + NADH + H+ (R01388, EC 1.1.1.26). Catalysed by glyoxylate reductase: A3L08_06700, A3L08_08770.
Glycine => Ammonia. Glycine + Tetrahydrofolate + NAD+ <=> 5,10-Methylenetetrahydrofolate + Ammonia + CO2 + NADH + H+ (R01221, EC 1.4.1.27). Catalysed by glycine cleavage system P protein (glycine dehydrogenase) subunit 1: A3L08_05000; glycine cleavage system P protein (glycine dehydrogenase) subunit 2: A3L08_05005; glycine cleavage system T protein (aminomethyltransferase): A3L08_01410; glycine cleavage system H protein: A3L08_00360.
Formate <=> CO2. Formate + NAD+ <=> H+ + CO2 + NADH (R00519, EC 1.17.1.9). Catalysed by formate dehydrogenase iron-sulfur subunit: A3L08_06505.
Glycolate <=> Glyoxylate. Glycolate + NAD+ <=> Glyoxylate + NADH + H+ (R00717, EC 1.1.1.26). Catalysed by glyoxylate reductase: A3L08_06700, A3L08_08770.
L-Glutamate => L-Glutamine. ATP + L-Glutamate + Ammonia <=> ADP + Orthophosphate + L-Glutamine (R00253, EC 6.3.1.2). Catalysed by glutamine synthetase: A3L08_02695.

[Modules complete in this genome]
Pentose bisphosphate pathway (nucleoside degradation), archaea, nucleoside/NMP => 3-PGA/glycerone phosphate (M00968)
